EMBL GEMs Carnobacterium mobile DSM 4848 MT37L: Reactions with no subsystem
Organism: Carnobacterium mobile DSM 4848 MT37L
12 reactions and 7 genes.

reaction | equation | compartment | EC | gene rule | PMID
CMLDC: 4 carboxymuconolactone decarboxylase | 4-Carboxymuconolactone → CO2 + H+ + 5-Oxo-4,5-dihydrofuran-2-acetate | cytosol | 4.1.1.44 | - | -
ECOAH5_2: 3 hydroxyacyl CoA dehydratase  3 hydroxydodecanoyl CoA | (S)-3-Hydroxydodecanoyl-CoA ⇌ H2O + Trans Dodec 2 enoyl CoA | cytosol | - | - | -
FLDO: NAD(P)H-flavin oxidoreductase | Reduced FMN + NADP+ → FMN + H+ + NADPH | cytosol | 1.5.1.39 | WP_035031380.1 | -
GTHPe_1: Glutathione peroxidase | Oxidized glutathione + 2 H2O ⇌ 2 Reduced glutathione + Hydrogen peroxide | extracellular space | - | WP_035029829.1 | -
KDOCT | CTP + 3-Deoxy-D-manno-2-octulosonate → CMP-3-deoxy-D-manno-octulosonate + Diphosphate | cytosol | 2.7.7.38 | - | -
NCTPPRT: Nicotinate phosphoribosyltransferase | Nicotinate D-ribonucleotide + Diphosphate ⇌ H+ + Nicotinate + 5-Phospho-alpha-D-ribose 1-diphosphate | cytosol | - | WP_035030025.1 | -
PGM_1: Phosphoglycerate mutase | 3-Phospho-D-glycerate ⇌ D-Glycerate 2-phosphate | cytosol | 5.4.2.12 | WP_035029825.1 or WP_035029877.1 | -
POR_2: Pyruvate synthase | CoA + Pyruvate + Ferredoxin (oxidized form 4:2) ⇌ Acetyl-CoA + CO2 + H+ + Ferredoxin (reduced form 4:2) | cytosol | - | - | -
HMGCOASi: Hydroxymethylglutaryl CoA synthase (ir) | Acetoacetyl-CoA + Acetyl-CoA + H2O → CoA + H+ + Hydroxymethylglutaryl CoA | cytosol | 2.3.3.10 | WP_035031744.1 | -
HMGCOARi: Hydroxymethylglutaryl CoA reductase (ir) | 2 H+ + 2 NADPH + Hydroxymethylglutaryl CoA → CoA + 2 NADP+ + R Mevalonate | cytosol | 1.1.1.34 | WP_035032234.1 | -
SCYSSL_1: SCYSSL | 2 Reduced glutathione + S-Sulfo-L-cysteine ⇌ L-Cysteine + Oxidized glutathione + H+ + Sulfite | cytosol | - | - | -
Growth: Biomass reaction | 0.000215957 10-Formyltetrahydrofolate + 0.497466 L-Alanine + 0.000215957 S-Adenosyl-L-methionine + 0.286451 L-Arginine + 0.233442 L-Asparagine + 0.233442 L-Aspartate + 52.4155 ATP + 0.00504062 Calcium + 0.00504062 Chloride + 0.000557809 CoA + 9.68419e-05 Co2+ + 0.129292 CTP + 0.000686609 Cu2+ + 0.0886878 L-Cysteine + 0.0253397 DATP + 0.0261638 DCTP + 0.0261638 DGTP + 0.0253397 DTTP + 0.000215957 FAD + 0.00650293 Fe2+ + 0.00756142 Fe3+ + 0.254849 L-Glutamine + 0.254849 L-Glutamate + 0.59329 Glycine + 0.208303 GTP + 47.0666 H2O + 0.0917461 L-Histidine + 0.281354 L-Isoleucine + 0.189029 Potassium + 0.436303 L-Leucine + 0.332324 L-Lysine + 0.148832 L-Methionine + 0.00840103 Magnesium + 0.000215957 5,10-Methylenetetrahydrofolate + 0.000669178 Mn2+ + 9.68419e-05 Menaquinol 8 + 0.00177318 NAD+ + 0.000432883 NADP+ + 0.179414 L-Phenylalanine + 0.214074 L-Proline + 0.000215957 Pyridoxal 5'-phosphate + 0.000215957 Riboflavin + 0.208977 L-Serine + 0.004201 Sulfate + 0.000215957 5,6,7,8-Tetrahydrofolate + 0.000215957 Thiamine diphosphate + 0.245675 L-Threonine + 0.0550478 L-Tryptophan + 0.133541 L-Tyrosine + 0.0968419 Undecaprenyl-diphospho-N-acetylmuramoyl-(N-acetylglucosamine)-L-ala-D-glu-meso-2,6-diaminopimeloyl-D-ala-D-ala + 0.139553 UTP + 0.409798 L-Valine + 0.000330231 Zinc → 52.2462 ADP + 52.2462 H+ + 52.242 Phosphate + 0.749462 Diphosphate | cytosol | - | - | -

Genes: WP_035031380.1, WP_035029829.1, WP_035032234.1, WP_035031744.1, WP_035030025.1, WP_035029825.1, WP_035029877.1